# Biosynthesis of various other secondary metabolites - Streptomyces formicae
KEGG pathway sfk00997
Organism: Streptomyces formicae (Prokaryotes > Bacteria > Actinomycetota > Streptomyces)
Derived from the reference map by orthology, which does not show that the pathway is active here.
Class: Metabolism > Biosynthesis of other secondary metabolites

[Grixazone biosynthesis, aspartate 4-semialdehyde => grixazone B (module M00905, partly present)]
1. L-Aspartate 4-semialdehyde => 2-Amino-4,5-dihydroxy-6-oxo-7-(phosphooxy)heptanoate. 2-Amino-4,5-dihydroxy-6-oxo-7-(phosphooxy)heptanoate <=> Glycerone phosphate + L-Aspartate 4-semialdehyde (R10673, EC 4.1.2.56). Catalysed by 2-amino-4,5-dihydroxy-6-oxo-7-(phosphooxy)heptanoate synthase: KY5_6732.
2. 2-Amino-4,5-dihydroxy-6-oxo-7-(phosphooxy)heptanoate => 3-Amino-4-hydroxybenzoate. 2-Amino-4,5-dihydroxy-6-oxo-7-(phosphooxy)heptanoate <=> 3-Amino-4-hydroxybenzoate + Orthophosphate + 2 H2O (R10469, EC 4.1.99.20). Catalysed by 3-amino-4-hydroxybenzoic acid synthase: KY5_6733.
3. 3-Amino-4-hydroxybenzoate => Grixazone B. Reaction R10720. No gene is listed for this step.

[Further reactions]
* Dimethylallyl diphosphate + Isopentenyl diphosphate <=> Diphosphate + Geranyl diphosphate (R01658, EC 2.5.1.1). Catalysed by geranylgeranyl diphosphate synthase, type I: KY5_0585, KY5_1515, KY5_4976, KY5_5380, KY5_7136.
* Geranyl diphosphate + Isopentenyl diphosphate <=> Diphosphate + trans,trans-Farnesyl diphosphate (R02003, EC 2.5.1.10). Catalysed by geranylgeranyl diphosphate synthase, type I: KY5_0585, KY5_1515, KY5_4976, KY5_5380, KY5_7136.
* trans,trans-Farnesyl diphosphate + Isopentenyl diphosphate <=> Diphosphate + Geranylgeranyl diphosphate (R02061, EC 2.5.1.29). Catalysed by geranylgeranyl diphosphate synthase, type I: KY5_0585, KY5_1515, KY5_4976, KY5_5380, KY5_7136.
* O-Phospho-L-serine => N-[(2S)-2-Amino-2-carboxyethyl]-L-glutamate. O-Phospho-L-serine + L-Glutamate <=> N-[(2S)-2-Amino-2-carboxyethyl]-L-glutamate + Orthophosphate (R11705, EC 2.5.1.140). Catalysed by N-(2-amino-2-carboxyethyl)-L-glutamate synthase: KY5_3447c, KY5_6971.
